External stimuli response > light > UV-A/blue light > zeitlupe-mediated photoperception
Erigeron canadensis, MapMan bin assignment (PLAZA 5.0)

Identifier: 26.1.2.3
Parent bin: External stimuli response > light > UV-A/blue light
Child terms with annotated genes: External stimuli response > light > UV-A/blue light > zeitlupe-mediated photoperception > substrate adaptor of SCF E3 ubiquitin ligase complex (ADO) (2); External stimuli response > light > UV-A/blue light > zeitlupe-mediated photoperception > regulator protein (GIGANTEA) (1)

External stimuli response > light > UV-A/blue light > zeitlupe-mediated photoperception > substrate adaptor of SCF E3 ubiquitin ligase complex (ADO) (2):
- ECA246G5067
- ECA240G2480

External stimuli response > light > UV-A/blue light > zeitlupe-mediated photoperception > regulator protein (GIGANTEA) (1):
- ECA246G0004
